Thiamine metabolism - Macaca nemestrina (pig-tailed macaque)
KEGG pathway mni00730
Organism: Macaca nemestrina (pig-tailed macaque) (Eukaryotes > Animals > Mammals > Primates)
Projected from a reference pathway through KEGG orthologs, so not all of it need apply to this organism.
Class: Metabolism > Metabolism of cofactors and vitamins

## Reactions
  Thiamin monophosphate => Thiamine. Thiamin monophosphate + H2O <=> Thiamine + Orthophosphate (R02135, EC 3.1.3.1, 3.1.3.2). Catalysed by alkaline phosphatase: ALPG (105473919), 105474004, 105474006, ALPL (105483075); low molecular weight phosphotyrosine protein phosphatase: ACP1 (105497541).
  Thiamine => Thiamin diphosphate. ATP + Thiamine <=> AMP + Thiamin diphosphate (R00619, EC 2.7.6.2). Catalysed by thiamine pyrophosphokinase: TPK1 (105474828).
  Thiamin diphosphate => Thiamin monophosphate. Thiamin diphosphate + H2O <=> Thiamin monophosphate + Orthophosphate (R00615, EC 3.6.1.15). Catalysed by nucleoside-triphosphatase: NTPCR (105464124).
  Thiamin triphosphate => Thiamin diphosphate. Thiamin triphosphate + H2O <=> Thiamin diphosphate + Orthophosphate (R00618, EC 3.6.1.28). Catalysed by thiamine-triphosphatase: THTPA (105499590).
  Thiamin diphosphate => Thiamin triphosphate. Thiamin diphosphate + ADP <=> Thiamin triphosphate + AMP (R11319, EC 2.7.4.3). Catalysed by adenylate kinase: AK1 (105463961), AK8 (105464067), AK7 (105467660), AK5 (105482680), 105484702, AK2 (105494658), AK4 (105498458).
  [Enzyme]-cysteine + L-Cysteine => [Enzyme]-S-sulfanylcysteine. [Enzyme]-cysteine + L-Cysteine <=> [Enzyme]-S-sulfanylcysteine + L-Alanine (R07460, EC 2.8.1.7). Catalysed by cysteine desulfurase: NFS1 (105496279).
